EMBL GEMs Agromyces cerinus subsp cerinus DSM 8595: Central Metabolism
Organism: Agromyces cerinus subsp cerinus DSM 8595
4 reactions and 7 genes.
The model file names no subsystems; reactions are grouped by the subsystem or pathway that their identifiers have in BiGG, VMH, KEGG or MetaCyc, so a group may be only a fragment of its pathway.

reaction | equation | compartment | EC | gene rule | PMID
Glycerol-3-phosphate dehydrogenase (FAD) | FAD + Glycerol 3-phosphate → Dihydroxyacetone phosphate + FADH2 | cytosol | 1.1.99.5 | WP_074258526.1 or WP_074260572.1 | -
Isobutyryl-CoA mutase | Butanoyl-CoA ⇌ Isobutyryl-CoA | cytosol | 5.4.99.13 | - | -
Inositol 2-dehydrogenase | Myo-Inositol + NAD+ → H+ + NADH + 2-Inosose | cytosol | 1.1.1.18 | WP_074259948.1 or WP_074260069.1 or WP_074260952.1 | -
3-oxoacid CoA-transferase (Succinyl-CoA: acetoacetate) | Acetoacetate + Succinyl-CoA → Acetoacetyl-CoA + Succinate | cytosol | 2.8.3.5 | WP_074261234.1 and WP_074261612.1 | -

Genes: WP_074258526.1, WP_074260572.1, WP_074259948.1, WP_074260069.1, WP_074260952.1, WP_074261234.1, WP_074261612.1